A KEGG organism pathway
Organism: Shewanella inventionis (Prokaryotes > Bacteria > other Gammaproteobacteria > Shewanella)
Derived from the reference map by orthology, which does not show that the pathway is active here.

## Reactions
  UDP-glucose <=> UDP-glucuronate. UDP-glucose + H2O + 2 NAD+ <=> UDP-glucuronate + 2 NADH + 2 H+ (R00286, EC 1.1.1.22). Catalysed by UDPglucose 6-dehydrogenase: K8B83_10070.
  D-Glucose 1-phosphate => UDP-glucose. UTP + D-Glucose 1-phosphate <=> Diphosphate + UDP-glucose (R00289, EC 2.7.7.9). Catalysed by UTP--glucose-1-phosphate uridylyltransferase: galU (K8B83_10140), galU (K8B83_17660).
  D-Xylose => D-Xylonolactone. D-Xylose + NAD+ <=> D-Xylonolactone + NADH + H+ (R01429, EC 1.1.1.175). Catalysed by D-xylose 1-dehydrogenase: K8B83_01835.
  4-Deoxy-L-threo-hex-4-enopyranuronate <=> 5-Dehydro-4-deoxy-D-glucuronate (R13196, EC 4.2.99.25). Catalysed by unsaturated pyranuronate lyase: K8B83_13155, K8B83_19180.
  D-Ribulose 5-phosphate <=> D-Xylulose 5-phosphate (R01529, EC 5.1.3.1). Catalysed by ribulose-phosphate 3-epimerase: rpe (K8B83_00025).

This pathway is Pentose and glucuronate interconversions - Shewanella inventionis.
KEGG pathway sinv00040
Class: Metabolism > Carbohydrate metabolism
